Organism: Sulfitobacter sabulilitoris. Proteins placed by automatic annotation (unreviewed entries).

Sub-pathway: L-ectoine from L-aspartate 4-semialdehyde
Step 3 of 3: ectoine synthase (EC 4.2.1.108). Genes: FDT80_12350 (A0A5S3PCK1)
  (2S)-4-acetamido-2-aminobutanoate = L-ectoine + H2O [RHEA:17281]

Pathway: ectoine biosynthesis (amine and polyamine biosynthesis) in Sulfitobacter sabulilitoris.
